EMBL GEMs Planococcus antarcticus DSM 14505: Alanine and Aspartate Metabolism
Organism: Planococcus antarcticus DSM 14505
5 reactions and 5 genes.
The model file names no subsystems; reactions are grouped by the subsystem or pathway that their identifiers have in BiGG, VMH, KEGG or MetaCyc, so a group may be only a fragment of its pathway.

1. Alanine racemase, EC 5.1.1.1
   L-Alanine <-> D-Alanine  (cytosol)
   Genes: WP_065536183.1

2. L-asparaginase, EC 3.5.1.38
   L-Asparagine + H2O -> L-Aspartate + Ammonium  (cytosol)
   Genes: WP_006829848.1

3. L-aspartate oxidase, EC 1.4.3.2
   L-Aspartate + H2O + O2 -> Hydrogen peroxide + Ammonium + Oxaloacetate  (cytosol)
   Genes: WP_065536678.1

4. Aspartate transaminase, EC 2.6.1.1
   2-Oxoglutarate + L-Aspartate <-> L-Glutamate + Oxaloacetate  (cytosol)
   Genes: WP_065536792.1

5. E L-alanine-alpha-keto acid aminotransferase, EC 2.6.1.12
   L-Alanine + Oxaloacetate <-> L-Aspartate + Pyruvate  (cytosol)
   Genes: WP_065536524.1

Genes: WP_065536183.1, WP_006829848.1, WP_065536678.1, WP_065536792.1, WP_065536524.1